A KEGG organism pathway
Organism: Promicromonospora sp. Populi (Prokaryotes > Bacteria > Actinomycetota > Promicromonospora)
Genes are placed on KEGG's reference pathway by orthology. The organism may not use every step.
Only part of this genome's gene assignments is listed here.

Reaction sequence 1 (genes listed for only part of it):
(1) Palmitoyl-CoA => trans-Hexadec-2-enoyl-CoA. Palmitoyl-CoA + FAD <=> trans-Hexadec-2-enoyl-CoA + FADH2 (R01279, EC 1.3.8.7). Catalysed by acyl-CoA dehydrogenase: AB1046_08900.
(2) trans-Hexadec-2-enoyl-CoA <=> (S)-3-Hydroxyhexadecanoyl-CoA. Reaction R04738.
(3) (S)-3-Hydroxyhexadecanoyl-CoA <=> 3-Oxopalmitoyl-CoA. Reaction R04737.
(4) 3-Oxopalmitoyl-CoA <=> Tetradecanoyl-CoA + Acetyl-CoA. Tetradecanoyl-CoA + Acetyl-CoA <=> CoA + 3-Oxopalmitoyl-CoA (R03991, EC 2.3.1.16). Catalysed by acetyl-CoA acyltransferase: AB1046_07025.
(5) Tetradecanoyl-CoA => trans-Tetradec-2-enoyl-CoA. Tetradecanoyl-CoA + FAD <=> trans-Tetradec-2-enoyl-CoA + FADH2 (R03990, EC 1.3.8.7). Catalysed by acyl-CoA dehydrogenase: AB1046_08900.
(6) trans-Tetradec-2-enoyl-CoA <=> (S)-3-Hydroxytetradecanoyl-CoA. Reaction R04740.
(7) (S)-3-Hydroxytetradecanoyl-CoA <=> 3-Oxotetradecanoyl-CoA. Reaction R04739.
(8) 3-Oxotetradecanoyl-CoA <=> Lauroyl-CoA + Acetyl-CoA. Lauroyl-CoA + Acetyl-CoA <=> CoA + 3-Oxotetradecanoyl-CoA (R03858, EC 2.3.1.16). Catalysed by acetyl-CoA acyltransferase: AB1046_07025.
(9) Lauroyl-CoA => 2-trans-Dodecenoyl-CoA. Lauroyl-CoA + FAD <=> 2-trans-Dodecenoyl-CoA + FADH2 (R03857, EC 1.3.8.7). Catalysed by acyl-CoA dehydrogenase: AB1046_08900.
(10) 2-trans-Dodecenoyl-CoA <=> (S)-3-Hydroxydodecanoyl-CoA. Reaction R04170.
(11) (S)-3-Hydroxydodecanoyl-CoA <=> 3-Oxododecanoyl-CoA. Reaction R04741.
(12) 3-Oxododecanoyl-CoA <=> Decanoyl-CoA + Acetyl-CoA. Decanoyl-CoA + Acetyl-CoA <=> CoA + 3-Oxododecanoyl-CoA (R04742, EC 2.3.1.16). Catalysed by acetyl-CoA acyltransferase: AB1046_07025.
(13) Decanoyl-CoA => trans-Dec-2-enoyl-CoA. Decanoyl-CoA + FAD <=> trans-Dec-2-enoyl-CoA + FADH2 (R04754, EC 1.3.8.7). Catalysed by acyl-CoA dehydrogenase: AB1046_08900.
(14) trans-Dec-2-enoyl-CoA <=> (S)-Hydroxydecanoyl-CoA. Reaction R04744.
(15) (S)-Hydroxydecanoyl-CoA <=> 3-Oxodecanoyl-CoA. Reaction R04743.
(16) 3-Oxodecanoyl-CoA <=> Octanoyl-CoA + Acetyl-CoA. Octanoyl-CoA + Acetyl-CoA <=> CoA + 3-Oxodecanoyl-CoA (R03778, EC 2.3.1.16). Catalysed by acetyl-CoA acyltransferase: AB1046_07025.
(17) Octanoyl-CoA => trans-Oct-2-enoyl-CoA. Octanoyl-CoA + FAD <=> trans-Oct-2-enoyl-CoA + FADH2 (R03777, EC 1.3.8.7). Catalysed by acyl-CoA dehydrogenase: AB1046_08900.
(18) trans-Oct-2-enoyl-CoA <=> (S)-3-Hydroxyoctanoyl-CoA. Reaction R04746.
(19) (S)-3-Hydroxyoctanoyl-CoA <=> 3-Oxooctanoyl-CoA. Reaction R04745.
(20) 3-Oxooctanoyl-CoA <=> Hexanoyl-CoA + Acetyl-CoA. Hexanoyl-CoA + Acetyl-CoA <=> CoA + 3-Oxooctanoyl-CoA (R04747, EC 2.3.1.16). Catalysed by acetyl-CoA acyltransferase: AB1046_07025.
(21) Hexanoyl-CoA => trans-Hex-2-enoyl-CoA. Hexanoyl-CoA + FAD <=> trans-Hex-2-enoyl-CoA + FADH2 (R04751, EC 1.3.8.7). Catalysed by acyl-CoA dehydrogenase: AB1046_08900.
(22) trans-Hex-2-enoyl-CoA <=> (S)-Hydroxyhexanoyl-CoA. Reaction R04749.
(23) (S)-Hydroxyhexanoyl-CoA <=> 3-Oxohexanoyl-CoA. Reaction R04748.
(24) 3-Oxohexanoyl-CoA <=> Butanoyl-CoA + Acetyl-CoA. Acetyl-CoA + Butanoyl-CoA <=> CoA + 3-Oxohexanoyl-CoA (R01177, EC 2.3.1.16). Catalysed by acetyl-CoA acyltransferase: AB1046_07025.
(25) Butanoyl-CoA => Crotonoyl-CoA. Butanoyl-CoA + FAD <=> FADH2 + Crotonoyl-CoA (R01175, EC 1.3.8.7). Catalysed by acyl-CoA dehydrogenase: AB1046_08900.
(26) Crotonoyl-CoA <=> (S)-3-Hydroxybutanoyl-CoA. Reaction R03026.
(27) (S)-3-Hydroxybutanoyl-CoA <=> Acetoacetyl-CoA. Reaction R01975.
(28) Acetoacetyl-CoA <=> Acetyl-CoA. 2 Acetyl-CoA <=> CoA + Acetoacetyl-CoA (R00238, EC 2.3.1.16). Catalysed by acetyl-CoA acyltransferase: AB1046_07025.

Further reactions:
Primary alcohol <=> Aldehyde. Primary alcohol + NAD+ <=> Aldehyde + NADH + H+ (R00623, EC 1.1.1.1). Catalysed by alcohol dehydrogenase, propanol-preferring: adhP (AB1046_13720).
Oxidized rubredoxin => Reduced rubredoxin. 2 Reduced rubredoxin + NAD+ + H+ <=> 2 Oxidized rubredoxin + NADH (R02000, EC 1.18.1.3). Catalysed by 3-phenylpropionate/trans-cinnamate dioxygenase ferredoxin reductase component: AB1046_14665, AB1046_20545.

Name of this pathway: Fatty acid degradation - Promicromonospora sp. Populi
KEGG pathway prou00071
Class: Metabolism > Lipid metabolism
